Focal adhesion - Columba livia (rock pigeon)
KEGG pathway clv04510
Organism: Columba livia (rock pigeon) (Eukaryotes > Animals > Birds > other Neoaves)
Derived from the reference map by orthology, which does not show that the pathway is active here.
Class: Cellular Processes > Cellular community - eukaryotes

Cell-matrix adhesions play essential roles in important biological processes including cell motility, cell proliferation, cell differentiation, regulation of gene expression and cell survival. At the cell-extracellular matrix contact points, specialized structures are formed and termed focal adhesions, where bundles of actin filaments are anchored to transmembrane receptors of the integrin family through a multi-molecular complex of junctional plaque proteins. Some of the constituents of focal adhesions participate in the structural link between membrane receptors and the actin cytoskeleton, while others are signalling molecules, including different protein kinases and phosphatases, their substrates, and various adapter proteins. Integrin signaling is dependent upon the non-receptor tyrosine kinase activities of the FAK and src proteins as well as the adaptor protein functions of FAK, src and Shc to initiate downstream signaling events. These signalling events culminate in reorganization of the actin cytoskeleton; a prerequisite for changes in cell shape and motility, and gene expression. Similar morphological alterations and modulation of gene expression are initiated by the binding of growth factors to their respective receptors, emphasizing the considerable crosstalk between adhesion- and growth factor-mediated signalling.

Interactions and regulation (reference wiring, genes placed by orthology):
  VWF group (VWF, THBS1, THBS2, THBS3, THBS4, COMP, LAMC1, LAMB1, LAMA1, LAMA2, FN1, COL1A2, COL1A1, COL2A1, COL4A4, COL4A3, COL4A6, COL4A1, COL4A2, COL4A5, COL6A1, COL6A2, COL6A3, COL6A6, COL9A2, COL9A3, COL9A1, LAMA5, LAMA3, LAMA4, LAMB2, LAMB3, LAMB4, LAMC2, LAMC3, CHAD, RELN, SPP1, VTN, TNR, TNC, IBSP, 110358475 [LAMA1_2], 102097768 [LAMB2]) activates the complex of ITGB1 group (ITGB1, ITGB3, ITGB4, ITGB5, ITGB6, ITGB8) + ITGA2B group (ITGA2B, ITGA1, ITGA2, ITGA3, ITGA4, ITGA6, ITGAV, ITGA7, ITGA8, ITGA9, ITGA11).
  EMP2 binds ITGB1 group.

Genes:
  COL1A2 (102090396): collagen alpha-2(I) chain [K06236]
  COL1A1 (102092022): collagen alpha-1(I) chain [K06236]
  COL2A1 (102092442): collagen alpha-1(II) chain [K19719]
  COL4A4 (102083797): collagen alpha-4(IV) chain [K06237]
  COL4A3 (102083978): collagen alpha-3(IV) chain [K06237]
  COL4A6 (102085871): LOW QUALITY PROTEIN: collagen alpha-6(IV) chain [K06237]
  COL4A1 (102088881): collagen alpha-1(IV) chain [K06237]
  COL4A2 (102089261): collagen alpha-2(IV) chain [K06237]
  COL4A5 (102090256): collagen alpha-5(IV) chain isoform X1 [K06237]
  COL6A1 (102087195): LOW QUALITY PROTEIN: collagen alpha-1(VI) chain [K06238]
  COL6A2 (102087375): collagen alpha-2(VI) chain isoform X1 [K06238]
  COL6A3 (102089916): collagen alpha-3(VI) chain [K06238]
  COL6A6 (102093355): collagen alpha-6(VI) chain [K06238]
  COL9A2 (102084863): LOW QUALITY PROTEIN: collagen alpha-2(IX) chain [K08131]
  COL9A3 (102091178): collagen alpha-3(IX) chain [K08131]
  COL9A1 (102091755): collagen alpha-1(IX) chain [K08131]
  LAMA1 (102087859): laminin subunit alpha-1 [K05637]
  LAMA2 (102091939): LOW QUALITY PROTEIN: laminin subunit alpha-2 [K05637]
  110358475: laminin subunit alpha-5-like [K05637]
  LAMA5 (102092628): LOW QUALITY PROTEIN: laminin subunit alpha-5 [K06240]
  LAMA3 (102096169): laminin subunit alpha-3 isoform X1 [K06240]
  LAMA4 (102095906): laminin subunit alpha-4 [K06241]
  LAMB1 (102091353): laminin subunit beta-1 [K05636]
  LAMB2 (102097594): LOW QUALITY PROTEIN: laminin subunit beta-2-like [K06243]
  102097768: LOW QUALITY PROTEIN: laminin subunit beta-2 [K06243]
  LAMB3 (102086173): laminin subunit beta-3 [K06244]
  LAMB4 (102091528): laminin subunit beta-4 [K06245]
  LAMC1 (102094157): laminin subunit gamma-1 [K05635]
  LAMC2 (102093606): laminin subunit gamma-2 [K06246]
  LAMC3 (102091335): LOW QUALITY PROTEIN: laminin subunit gamma-3 [K06247]
  CHAD (102087447): chondroadherin [K06248]
  RELN (102093832): reelin isoform X1 [K06249; EC 3.4.21.-]
  THBS1 (102091738): LOW QUALITY PROTEIN: thrombospondin-1 [K16857]
  THBS2 (102088266): thrombospondin-2 [K04659]
  THBS3 (102095550): thrombospondin-3 [K04659]
  THBS4 (102097761): LOW QUALITY PROTEIN: thrombospondin-4 [K04659]
  COMP (102098894): cartilage oligomeric matrix protein [K04659]
  FN1 (102090641): fibronectin [K05717]
  SPP1 (102083765): osteopontin isoform X1 [K06250]
  VTN (102094351): vitronectin [K06251]
  TNR (102096667): LOW QUALITY PROTEIN: tenascin-R [K06252]
  TNC (102097682): tenascin isoform X4 [K06252]
  VWF (102094798): von Willebrand factor [K03900]
  IBSP (102092084): bone sialoprotein 2 [K06253]
  ITGA1 (102091068): integrin alpha-1 [K06480]
  ITGA2 (102091733): integrin alpha-2 [K06481]
  ITGA2B (102098721): integrin alpha-IIb [K06476]
  ITGA3 (102092573): integrin alpha-3 [K06482]
  ITGA4 (102097249): LOW QUALITY PROTEIN: integrin alpha-4 [K06483]
  ITGA6 (102098455): integrin alpha-6 isoform X1 [K06485]
  ITGA7 (102088100): LOW QUALITY PROTEIN: integrin alpha-7 [K06583]
  ITGA8 (102085272): integrin alpha-8 isoform X1 [K06584]
  ITGA9 (102091471): integrin alpha-9 [K06585]
  ITGA11 (102094194): integrin alpha-11 isoform X2 [K06587]
  ITGAV (102097696): LOW QUALITY PROTEIN: integrin alpha-V [K06487]
  ITGB1 (102089491): integrin beta-1 [K05719]
  ITGB3 (102089259): integrin beta-3 isoform X3 [K06493]
  ITGB4 (102087266): integrin beta-4 isoform X1 [K06525]
  ITGB5 (102096917): integrin beta-5 [K06588]
  ITGB6 (102089659): integrin beta-6 [K06589]
  ITGB8 (102094007): integrin beta-8 [K06591]
  EMP2 (102091819): epithelial membrane protein 2 [K26256]
  PDGFA (102085857): platelet-derived growth factor subunit [K04359]
  PDGFB (102096932): platelet-derived growth factor subunit [K17386]
  PDGFC (102087107): platelet-derived growth factor [K05450]

Compounds on the reference map, across all species:
1-Phosphatidyl-D-myo-inositol 4,5-bisphosphate; Phosphatidylinositol-3,4,5-trisphosphate

Related pathways:
  MAPK signaling pathway; Cytokine-cytokine receptor interaction; Phosphatidylinositol signaling system; Cell cycle; Wnt signaling pathway; ECM-receptor interaction; Regulation of actin cytoskeleton
